A KEGG organism pathway
Organism: Butyrivibrio hungatei (Prokaryotes > Bacteria > Clostridia > Butyrivibrio)
Projected from a reference pathway through KEGG orthologs, so not all of it need apply to this organism.

[Reaction sequence 1]
Step 1: Acetyl-[acyl-carrier protein] + Malonyl-[acyl-carrier protein] => Acetoacetyl-[acp]. Acetyl-[acyl-carrier protein] + Malonyl-[acyl-carrier protein] <=> Acetoacetyl-[acp] + CO2 + Acyl-carrier protein (R04355, EC 2.3.1.179). Catalysed by 3-oxoacyl-[acyl-carrier-protein] synthase II: bhn_III041.
Step 2: Acetoacetyl-[acp] <=> (3R)-3-Hydroxybutanoyl-[acyl-carrier protein]. (3R)-3-Hydroxybutanoyl-[acyl-carrier protein] + NADP+ <=> Acetoacetyl-[acp] + NADPH + H+ (R04533, EC 1.1.1.100). Catalysed by 3-oxoacyl-[acyl-carrier protein] reductase: bhn_III040, bhn_I0460, bhn_I0336, bhn_I2240.
Step 3: (3R)-3-Hydroxybutanoyl-[acyl-carrier protein] <=> But-2-enoyl-[acyl-carrier protein]. (3R)-3-Hydroxybutanoyl-[acyl-carrier protein] <=> But-2-enoyl-[acyl-carrier protein] + H2O (R04428, EC 4.2.1.59). Catalysed by 3-hydroxyacyl-[acyl-carrier-protein] dehydratase: bhn_III043.
Step 4: But-2-enoyl-[acyl-carrier protein] <=> Butyryl-[acp]. Butyryl-[acp] + NAD+ <=> But-2-enoyl-[acyl-carrier protein] + NADH + H+ (R04429, EC 1.3.1.9). Catalysed by enoyl-[acyl-carrier protein] reductase II: bhn_III038.
Step 5: Butyryl-[acp] + Malonyl-[acyl-carrier protein] => 3-Oxohexanoyl-[acp]. Butyryl-[acp] + Malonyl-[acyl-carrier protein] <=> 3-Oxohexanoyl-[acp] + CO2 + Acyl-carrier protein (R04952, EC 2.3.1.179). Catalysed by 3-oxoacyl-[acyl-carrier-protein] synthase II: bhn_III041.
Step 6: 3-Oxohexanoyl-[acp] <=> (3R)-3-Hydroxyhexanoyl-[acyl-carrier protein]. (3R)-3-Hydroxyhexanoyl-[acyl-carrier protein] + NADP+ <=> 3-Oxohexanoyl-[acp] + NADPH + H+ (R04953, EC 1.1.1.100). Catalysed by 3-oxoacyl-[acyl-carrier protein] reductase: bhn_III040, bhn_I0460, bhn_I0336, bhn_I2240.
Step 7: (3R)-3-Hydroxyhexanoyl-[acyl-carrier protein] <=> trans-Hex-2-enoyl-[acp]. (3R)-3-Hydroxyhexanoyl-[acyl-carrier protein] <=> trans-Hex-2-enoyl-[acp] + H2O (R04954, EC 4.2.1.59). Catalysed by 3-hydroxyacyl-[acyl-carrier-protein] dehydratase: bhn_III043.
Step 8: trans-Hex-2-enoyl-[acp] <=> Hexanoyl-[acp]. Hexanoyl-[acp] + NAD+ <=> trans-Hex-2-enoyl-[acp] + NADH + H+ (R04955, EC 1.3.1.9). Catalysed by enoyl-[acyl-carrier protein] reductase II: bhn_III038.
Step 9: Hexanoyl-[acp] + Malonyl-[acyl-carrier protein] => 3-Oxooctanoyl-[acp]. Hexanoyl-[acp] + Malonyl-[acyl-carrier protein] <=> 3-Oxooctanoyl-[acp] + CO2 + Acyl-carrier protein (R04957, EC 2.3.1.179). Catalysed by 3-oxoacyl-[acyl-carrier-protein] synthase II: bhn_III041.
Step 10: 3-Oxooctanoyl-[acp] <=> (3R)-3-Hydroxyoctanoyl-[acyl-carrier protein]. (3R)-3-Hydroxyoctanoyl-[acyl-carrier protein] + NADP+ <=> 3-Oxooctanoyl-[acp] + NADPH + H+ (R04536, EC 1.1.1.100). Catalysed by 3-oxoacyl-[acyl-carrier protein] reductase: bhn_III040, bhn_I0460, bhn_I0336, bhn_I2240.
Step 11: (3R)-3-Hydroxyoctanoyl-[acyl-carrier protein] <=> trans-Oct-2-enoyl-[acp]. (3R)-3-Hydroxyoctanoyl-[acyl-carrier protein] <=> trans-Oct-2-enoyl-[acp] + H2O (R04537, EC 4.2.1.59). Catalysed by 3-hydroxyacyl-[acyl-carrier-protein] dehydratase: bhn_III043.
Step 12: trans-Oct-2-enoyl-[acp] <=> Octanoyl-[acp]. Octanoyl-[acp] + NAD+ <=> trans-Oct-2-enoyl-[acp] + NADH + H+ (R04958, EC 1.3.1.9). Catalysed by enoyl-[acyl-carrier protein] reductase II: bhn_III038.
Step 13: Octanoyl-[acp] + Malonyl-[acyl-carrier protein] => 3-Oxodecanoyl-[acp]. Octanoyl-[acp] + Malonyl-[acyl-carrier protein] <=> 3-Oxodecanoyl-[acp] + CO2 + Acyl-carrier protein (R04960, EC 2.3.1.179). Catalysed by 3-oxoacyl-[acyl-carrier-protein] synthase II: bhn_III041.
Step 14: 3-Oxodecanoyl-[acp] <=> (3R)-3-Hydroxydecanoyl-[acyl-carrier protein]. (3R)-3-Hydroxydecanoyl-[acyl-carrier protein] + NADP+ <=> 3-Oxodecanoyl-[acp] + NADPH (R04534, EC 1.1.1.100). Catalysed by 3-oxoacyl-[acyl-carrier protein] reductase: bhn_III040, bhn_I0460, bhn_I0336, bhn_I2240.
Step 15: (3R)-3-Hydroxydecanoyl-[acyl-carrier protein] <=> trans-Dec-2-enoyl-[acp]. (3R)-3-Hydroxydecanoyl-[acyl-carrier protein] <=> trans-Dec-2-enoyl-[acp] + H2O (R04535, EC 4.2.1.59). Catalysed by 3-hydroxyacyl-[acyl-carrier-protein] dehydratase: bhn_III043.
Step 16: trans-Dec-2-enoyl-[acp] <=> Decanoyl-[acp]. Decanoyl-[acp] + NAD+ <=> trans-Dec-2-enoyl-[acp] + NADH + H+ (R04961, EC 1.3.1.9). Catalysed by enoyl-[acyl-carrier protein] reductase II: bhn_III038.
Step 17: Decanoyl-[acp] + Malonyl-[acyl-carrier protein] => 3-Oxododecanoyl-[acp]. Decanoyl-[acp] + Malonyl-[acyl-carrier protein] <=> 3-Oxododecanoyl-[acp] + CO2 + Acyl-carrier protein (R04963, EC 2.3.1.179). Catalysed by 3-oxoacyl-[acyl-carrier-protein] synthase II: bhn_III041.
Step 18: 3-Oxododecanoyl-[acp] <=> (3R)-3-Hydroxydodecanoyl-[acyl-carrier protein]. (3R)-3-Hydroxydodecanoyl-[acyl-carrier protein] + NADP+ <=> 3-Oxododecanoyl-[acp] + NADPH + H+ (R04964, EC 1.1.1.100). Catalysed by 3-oxoacyl-[acyl-carrier protein] reductase: bhn_III040, bhn_I0460, bhn_I0336, bhn_I2240.
Step 19: (3R)-3-Hydroxydodecanoyl-[acyl-carrier protein] <=> trans-Dodec-2-enoyl-[acp]. (3R)-3-Hydroxydodecanoyl-[acyl-carrier protein] <=> trans-Dodec-2-enoyl-[acp] + H2O (R04965, EC 4.2.1.59). Catalysed by 3-hydroxyacyl-[acyl-carrier-protein] dehydratase: bhn_III043.
Step 20: trans-Dodec-2-enoyl-[acp] <=> Dodecanoyl-[acyl-carrier protein]. Dodecanoyl-[acyl-carrier protein] + NAD+ <=> trans-Dodec-2-enoyl-[acp] + NADH + H+ (R04724, EC 1.3.1.9). Catalysed by enoyl-[acyl-carrier protein] reductase II: bhn_III038.
Step 21: Dodecanoyl-[acyl-carrier protein] + Malonyl-[acyl-carrier protein] => 3-Oxotetradecanoyl-[acp]. Dodecanoyl-[acyl-carrier protein] + Malonyl-[acyl-carrier protein] <=> 3-Oxotetradecanoyl-[acp] + CO2 + Acyl-carrier protein (R04726, EC 2.3.1.179). Catalysed by 3-oxoacyl-[acyl-carrier-protein] synthase II: bhn_III041.
Step 22: 3-Oxotetradecanoyl-[acp] <=> (3R)-3-Hydroxytetradecanoyl-[acyl-carrier protein]. (3R)-3-Hydroxytetradecanoyl-[acyl-carrier protein] + NADP+ <=> 3-Oxotetradecanoyl-[acp] + NADPH + H+ (R04566, EC 1.1.1.100). Catalysed by 3-oxoacyl-[acyl-carrier protein] reductase: bhn_III040, bhn_I0460, bhn_I0336, bhn_I2240.
Step 23: (3R)-3-Hydroxytetradecanoyl-[acyl-carrier protein] <=> trans-Tetradec-2-enoyl-[acp]. (3R)-3-Hydroxytetradecanoyl-[acyl-carrier protein] <=> trans-Tetradec-2-enoyl-[acp] + H2O (R04568, EC 4.2.1.59). Catalysed by 3-hydroxyacyl-[acyl-carrier-protein] dehydratase: bhn_III043.
Step 24: trans-Tetradec-2-enoyl-[acp] <=> Tetradecanoyl-[acp]. Tetradecanoyl-[acp] + NAD+ <=> trans-Tetradec-2-enoyl-[acp] + NADH + H+ (R04966, EC 1.3.1.9). Catalysed by enoyl-[acyl-carrier protein] reductase II: bhn_III038.
Step 25: Tetradecanoyl-[acp] + Malonyl-[acyl-carrier protein] => 3-Oxohexadecanoyl-[acp]. Tetradecanoyl-[acp] + Malonyl-[acyl-carrier protein] <=> 3-Oxohexadecanoyl-[acp] + CO2 + Acyl-carrier protein (R04968, EC 2.3.1.179). Catalysed by 3-oxoacyl-[acyl-carrier-protein] synthase II: bhn_III041.
Step 26: 3-Oxohexadecanoyl-[acp] <=> (3R)-3-Hydroxypalmitoyl-[acyl-carrier protein]. (3R)-3-Hydroxypalmitoyl-[acyl-carrier protein] + NADP+ <=> 3-Oxohexadecanoyl-[acp] + NADPH + H+ (R04543, EC 1.1.1.100). Catalysed by 3-oxoacyl-[acyl-carrier protein] reductase: bhn_III040, bhn_I0460, bhn_I0336, bhn_I2240.
Step 27: (3R)-3-Hydroxypalmitoyl-[acyl-carrier protein] <=> trans-Hexadec-2-enoyl-[acp]. (3R)-3-Hydroxypalmitoyl-[acyl-carrier protein] <=> trans-Hexadec-2-enoyl-[acp] + H2O (R04544, EC 4.2.1.59). Catalysed by 3-hydroxyacyl-[acyl-carrier-protein] dehydratase: bhn_III043.
Step 28: trans-Hexadec-2-enoyl-[acp] <=> Hexadecanoyl-[acp]. Hexadecanoyl-[acp] + NAD+ <=> trans-Hexadec-2-enoyl-[acp] + NADH + H+ (R04969, EC 1.3.1.9). Catalysed by enoyl-[acyl-carrier protein] reductase II: bhn_III038.

[Reaction sequence 2 (genes listed for only part of it)]
Step 1: Acetyl-CoA <=> Malonyl-CoA. ATP + Acetyl-CoA + HCO3- <=> ADP + Orthophosphate + Malonyl-CoA (R00742, EC 6.4.1.2). Catalysed by acetyl-CoA carboxylase, biotin carboxylase subunit: bhn_III044; acetyl-CoA carboxylase carboxyl transferase subunit alpha: bhn_III046; acetyl-CoA carboxylase carboxyl transferase subunit beta: bhn_III045; acetyl-CoA carboxylase biotin carboxyl carrier protein: bhn_III042.
Step 2: Malonyl-CoA => Malonyl-[acyl-carrier protein]. Malonyl-CoA + Acyl-carrier protein <=> CoA + Malonyl-[acyl-carrier protein] (R01626, EC 2.3.1.39). Catalysed by [acyl-carrier-protein] S-malonyltransferase: bhn_III039.
Step 3: From the substrate of step 1: Acetyl-CoA => Acetyl-[acyl-carrier protein]. Reaction R01624. No gene is listed for this step.
Step 4: Acetyl-[acyl-carrier protein] + Malonyl-[acyl-carrier protein] => Acetoacetyl-[acp]. Reaction R04355 (bhn_III041), as in step 1 of reaction sequence 1.

[Further reactions]
Acyl-[acyl-carrier protein] + Malonyl-[acyl-carrier protein] => 3-Oxoacyl-[acyl-carrier protein]. Acyl-[acyl-carrier protein] + Malonyl-[acyl-carrier protein] <=> 3-Oxoacyl-[acyl-carrier protein] + CO2 + Acyl-carrier protein (R02768, EC 2.3.1.179). Catalysed by 3-oxoacyl-[acyl-carrier-protein] synthase II: bhn_III041.
3-Oxoacyl-[acyl-carrier protein] <=> (3R)-3-Hydroxyacyl-[acyl-carrier protein]. (3R)-3-Hydroxyacyl-[acyl-carrier protein] + NADP+ <=> 3-Oxoacyl-[acyl-carrier protein] + NADPH + H+ (R02767, EC 1.1.1.100). Catalysed by 3-oxoacyl-[acyl-carrier protein] reductase: bhn_III040, bhn_I0460, bhn_I0336, bhn_I2240.
(3R)-3-Hydroxyacyl-[acyl-carrier protein] <=> trans-2,3-Dehydroacyl-[acyl-carrier protein]. (3R)-3-Hydroxyacyl-[acyl-carrier protein] <=> trans-2,3-Dehydroacyl-[acyl-carrier protein] + H2O (R10208, EC 4.2.1.59). Catalysed by 3-hydroxyacyl-[acyl-carrier-protein] dehydratase: bhn_III043.
trans-2,3-Dehydroacyl-[acyl-carrier protein] <=> Acyl-[acyl-carrier protein]. Acyl-[acyl-carrier protein] + NAD+ <=> trans-2,3-Dehydroacyl-[acyl-carrier protein] + NADH + H+ (R01403, EC 1.3.1.9). Catalysed by enoyl-[acyl-carrier protein] reductase II: bhn_III038.
Hexadecanoyl-[acp] + Malonyl-[acyl-carrier protein] => 3-Oxostearoyl-[acp]. Hexadecanoyl-[acp] + Malonyl-[acyl-carrier protein] <=> 3-Oxostearoyl-[acp] + Acyl-carrier protein + CO2 (R07762, EC 2.3.1.179). Catalysed by 3-oxoacyl-[acyl-carrier-protein] synthase II: bhn_III041.
3-Oxostearoyl-[acp] <=> (3R)-3-Hydroxyoctadecanoyl-[acyl-carrier protein]. 3-Oxostearoyl-[acp] + NADPH + H+ <=> (3R)-3-Hydroxyoctadecanoyl-[acyl-carrier protein] + NADP+ (R07763, EC 1.1.1.100). Catalysed by 3-oxoacyl-[acyl-carrier protein] reductase: bhn_III040, bhn_I0460, bhn_I0336, bhn_I2240.
(3R)-3-Hydroxyoctadecanoyl-[acyl-carrier protein] <=> (2E)-Octadecenoyl-[acp]. (3R)-3-Hydroxyoctadecanoyl-[acyl-carrier protein] <=> (2E)-Octadecenoyl-[acp] + H2O (R07764, EC 2.3.1.-, 4.2.1.-). Catalysed by 3-hydroxyacyl-[acyl-carrier-protein] dehydratase: bhn_III043.
(2E)-Octadecenoyl-[acp] <=> Octadecanoyl-[acyl-carrier protein]. (2E)-Octadecenoyl-[acp] + NADH + H+ <=> Octadecanoyl-[acyl-carrier protein] + NAD+ (R07765, EC 1.3.1.9). Catalysed by enoyl-[acyl-carrier protein] reductase II: bhn_III038.

[Other genes on the map]
bhn_III037: acyl carrier protein [K02078]
bhn_I1248: acyl carrier protein AcpP [K02078]
bhn_I0458: acyl carrier protein AcpP [K02078]

The pathway described above: Fatty acid biosynthesis - Butyrivibrio hungatei
KEGG pathway bhu00061
Class: Metabolism > Lipid metabolism

[Modules complete in this genome]
Fatty acid biosynthesis, elongation (M00083)
